EMBL GEMs Pseudomonas flexibilis JCM 14085: Tyrosine, Tryptophan, and Phenylalanine Metabolism
Organism: Pseudomonas flexibilis JCM 14085
19 reactions and 25 genes.
The model file names no subsystems; reactions are grouped by the subsystem or pathway that their identifiers have in BiGG, VMH, KEGG or MetaCyc, so a group may be only a fragment of its pathway.

reaction | equation | compartment | EC | gene rule | PMID
3-deoxy-D-arabino-heptulosonate 7-phosphate synthetase | D-Erythrose 4-phosphate + H2O + Phosphoenolpyruvate → 2-Dehydro-3-deoxy-D-arabino-heptonate 7-phosphate + Phosphate | cytosol | 2.5.1.54 | WP_027589750.1 or WP_039605861.1 or WP_039606123.1 | -
3-dehydroquinate synthase | 2-Dehydro-3-deoxy-D-arabino-heptonate 7-phosphate → 3-Dehydroquinate + Phosphate | cytosol | 4.2.3.4 | WP_027591564.1 | -
3-dehydroquinate dehydratase, irreversible | 3-Dehydroquinate → 3-Dehydroshikimate + H2O | cytosol | 4.2.1.10 | WP_027591851.1 | -
Shikimate dehydrogenase | 3-Dehydroshikimate + H+ + NADPH ⇌ NADP+ + Shikimate | cytosol | 1.1.1.282 | WP_039607108.1 | -
Shikimate kinase | ATP + Shikimate → ADP + H+ + Shikimate 5-phosphate | cytosol | 2.7.1.71 | WP_027591563.1 | -
3-phosphoshikimate 1-carboxyvinyltransferase | Phosphoenolpyruvate + Shikimate 5-phosphate ⇌ 5-O-(1-Carboxyvinyl)-3-phosphoshikimate + Phosphate | cytosol | 2.5.1.19 | WP_039605709.1 | -
Chorismate synthase | 5-O-(1-Carboxyvinyl)-3-phosphoshikimate → Chorismate + Phosphate | cytosol | 4.2.3.5 | WP_039605828.1 | -
Anthranilate synthase | Chorismate + L-Glutamine → Anthranilate + L-Glutamate + H+ + Pyruvate | cytosol | 4.1.3.27 | WP_039607290.1 and WP_039607291.1 | -
Anthranilate phosphoribosyltransferase | Anthranilate + 5-Phospho-alpha-D-ribose 1-diphosphate → Diphosphate + N-(5-Phospho-D-ribosyl)anthranilate | cytosol | 2.4.2.18 | WP_027590646.1 or WP_039607251.1 | -
Phosphoribosylanthranilate isomerase (irreversible) | N-(5-Phospho-D-ribosyl)anthranilate → 1-(2-Carboxyphenylamino)-1-deoxy-D-ribulose 5-phosphate | cytosol | 5.3.1.24 | WP_027590141.1 | -
Indole-3-glycerol-phosphate synthase | 1-(2-Carboxyphenylamino)-1-deoxy-D-ribulose 5-phosphate + H+ → C'-(3-Indolyl)-glycerol 3-phosphate + CO2 + H2O | cytosol | 4.1.1.48 | WP_039607292.1 | -
Tryptophan synthase (indoleglycerol phosphate) | C'-(3-Indolyl)-glycerol 3-phosphate + L-Serine → Glyceraldehyde 3-phosphate + H2O + L-Tryptophan | cytosol | 4.2.1.20 | WP_039562318.1 and WP_039607109.1 | -
Tryptophan synthase (indoleglycerol phosphate) | C'-(3-Indolyl)-glycerol 3-phosphate → Glyceraldehyde 3-phosphate + Indole | cytosol | 4.2.1.20 | WP_039607109.1 | -
Tryptophan synthase (indole) | Indole + L-Serine → H2O + L-Tryptophan | cytosol | 4.2.1.20 | WP_027591858.1 or WP_039562318.1 | -
Phenylalanine transaminase | 2-Oxoglutarate + L-Phenylalanine ⇌ L-Glutamate + Phenylpyruvate | cytosol | 2.6.1.9 | WP_027590115.1 or WP_027590168.1 or WP_039605708.1 or WP_039606082.1 or WP_039606111.1 or WP_052237629.1 | -
Tyrosine transaminase | 2-Oxoglutarate + L-Tyrosine ⇌ 3-(4-Hydroxyphenyl)pyruvate + L-Glutamate | cytosol | 2.6.1.1, 2.6.1.5, 2.6.1.57 | WP_027590115.1 or WP_039605708.1 or WP_039606082.1 or WP_039606111.1 or WP_052237629.1 | -
Chorismate mutase | Chorismate → Prephenate | cytosol | 5.4.99.5 | WP_039605707.1 | -
Prephenate dehydrogenase | NAD+ + Prephenate → 3-(4-Hydroxyphenyl)pyruvate + CO2 + NADH | cytosol | 1.3.1.12 | WP_039605709.1 | -
Prephenate dehydratase | H+ + Prephenate → CO2 + H2O + Phenylpyruvate | cytosol | 4.2.1.91 | WP_039605707.1 | -